# Protein modification > lipidation > Cys-linked S-acylation > group-B protein S-acyltransferase activities > protein S-acyltransferase

Organism: Beta vulgaris subsp. vulgaris
Source: MapMan bin assignment (MapMan store resource 534)

Genes assigned to this bin (1):
- bv7_174050_ymfq

Identifier: 18.3.3.2.4
Parent bin: Protein modification > lipidation > Cys-linked S-acylation > group-B protein S-acyltransferase activities
